# Selenocompound metabolism - Umezawaea sp. Da 62-37
KEGG pathway ume00450
Organism: Umezawaea sp. Da 62-37 (Prokaryotes > Bacteria > Actinomycetota > Umezawaea)
The steps and any description are KEGG's general ones. This genome's genes are matched to them by orthology.
Class: Metabolism > Metabolism of other amino acids

## Reactions
  L-Selenocysteine => L-Alanine + Hydrogen selenide. L-Selenocysteine + Reduced acceptor <=> Hydrogen selenide + L-Alanine + Acceptor (R03599, EC 4.4.1.16). Catalysed by cysteine desulfurase / selenocysteine lyase: RM788_39945.
  L-Seryl-tRNA(Sec) + Selenophosphoric acid => L-Selenocysteinyl-tRNA(Sec). L-Seryl-tRNA(Sec) + Selenophosphoric acid <=> L-Selenocysteinyl-tRNA(Sec) + Orthophosphate (R08219, EC 2.9.1.1). Catalysed by L-seryl-tRNA(Ser) seleniumtransferase: RM788_43680.
  Selenate => Adenylyl selenate. ATP + Selenate <=> Diphosphate + Adenylyl selenate (R04929, EC 2.7.7.4). Catalysed by sulfate adenylyltransferase subunit 1: RM788_34935; sulfate adenylyltransferase subunit 2: cysD (RM788_34940).
  Se-Methyl-L-selenocysteine => Methaneselenol. Se-Methyl-L-selenocysteine + H2O <=> Pyruvate + Ammonia + Methaneselenol (R09366, EC 4.4.1.1). Catalysed by cystathionine gamma-lyase: RM788_17215.
  L-Selenocysteine => L-Selenocystathionine. O-Phosphorylhomoserine + L-Selenocysteine <=> L-Selenocystathionine + Orthophosphate (R04944, EC 2.5.1.48). Catalysed by cystathionine gamma-synthase: RM788_01900, RM788_29460.
  Selenohomocysteine => L-Selenomethionine. Selenohomocysteine + 5-Methyltetrahydropteroyltri-L-glutamate <=> L-Selenomethionine + Tetrahydropteroyltri-L-glutamate (R09365, EC 2.1.1.13). Catalysed by 5-methyltetrahydrofolate--homocysteine methyltransferase: metH (RM788_38365).
  L-Selenomethionine => Methaneselenol. L-Selenomethionine + H2O <=> Methaneselenol + Ammonia + 2-Oxobutanoate (R04770, EC 4.4.1.1, 4.4.1.11). Catalysed by cystathionine gamma-lyase: RM788_17215; methionine-gamma-lyase: RM788_10965, RM788_12455.
  L-Selenomethionine => Selenomethionyl-tRNA(Met). ATP + L-Selenomethionine + tRNA(Met) <=> AMP + Diphosphate + Selenomethionyl-tRNA(Met) (R04773, EC 6.1.1.10). Catalysed by methionyl-tRNA synthetase: RM788_08565, RM788_11695, metG (RM788_29085), RM788_33190, RM788_37320, RM788_45060.
  L-Selenocysteine => L-Selenocystathionine. O-Succinyl-L-homoserine + L-Selenocysteine <=> L-Selenocystathionine + Succinate (R04946, EC 2.5.1.48). Catalysed by cystathionine gamma-synthase: RM788_01900, RM788_29460.
  Selenite => Hydrogen selenide. Hydrogen selenide + 3 NADP+ + 3 H2O <=> Selenite + 3 NADPH + 5 H+ (R03596, EC 1.8.1.9). Catalysed by thioredoxin reductase (NADPH): RM788_08695, trxB (RM788_25045).
  Methylselenic acid => Methaneselenol. 2 NADPH + 2 H+ + Methylselenic acid <=> 2 NADP+ + 2 H2O + Methaneselenol (R09372, EC 1.8.1.9). Catalysed by thioredoxin reductase (NADPH): RM788_08695, trxB.
